One subsystem of Minicystis-rosea (paromita98/RECONSTRUCTION-OF-GENOME-SCALE-METABOLIC-MODEL), a genome-scale metabolic model of Minicystis rosea: 11 reactions and 3 genes.

1. 5,6-Dihydrouracil:NADP+ oxidoreductase, EC 1.3.1.2
   NADP + Hydrouracil <=> H+ + NADPH + Uracil  (cytosol)
   Genes: NZ_CP016211_1_15294954_15293638
   KEGG R00978; MetaNetX MNXR97814

2. 5,6-Dihydrothymine:NADP+ oxidoreductase, EC 1.3.1.2
   NADP + Dihydrothymine <=> H+ + NADPH + Thymine  (cytosol)
   Genes: NZ_CP016211_1_15294954_15293638
   MetaNetX MNXR97815

3. 5,6-Dihydrouracil amidohydrolase, EC 3.5.2.2
   H2O + Hydrouracil => H+ + 3-Ureidopropanoate  (cytosol)
   Genes: NZ_CP016211_1_13993682_13992375
   KEGG R02269; MetaNetX MNXR97432

4. N-Carbamoyl-beta-alanine amidohydrolase, EC 3.5.1.6
   2 H+ + H2O + 3-Ureidopropanoate => CO2 + NH3 + beta-Alanine  (cytosol)
   Genes: NZ_CP016211_1_15297435_15296590
   KEGG R00905; MetaNetX MNXR96347

5. 5,6-Dihydrothymine amidohydrolase, EC 3.5.2.2
   H2O + Dihydrothymine <=> H+ + 3-Ureidoisobutyrate  (cytosol)
   Genes: NZ_CP016211_1_13993682_13992375

6. 3-Ureidoisobutyrate amidohydrolase, EC 3.5.1.6
   2 H+ + H2O + 3-Ureidoisobutyrate => CO2 + NH3 + 3-Aminoisobutanoate  (cytosol)
   Genes: NZ_CP016211_1_15297435_15296590

7. 3-Ureidoisobutyrate amidohydrolase, EC 3.5.1.6
   2 H+ + H2O + 3-Ureidoisobutyrate => CO2 + NH3 + D-3-Amino-isobutanoate  (cytosol)
   Genes: NZ_CP016211_1_15297435_15296590

8. 3-Ureidoisobutyrate amidohydrolase, EC 3.5.1.6
   2 H+ + H2O + 3-Ureidoisobutyrate => CO2 + NH3 + L-3-Amino-isobutyrate  (cytosol)
   Genes: NZ_CP016211_1_15297435_15296590

9. 5,6-dihydro-5-fluorouracil:NADP+ 5-oxidoreductase, EC 1.3.1.2
   H+ + NADPH + 5-FU <=> NADP + 5-Fluorodihydrouracil  (cytosol)
   Genes: NZ_CP016211_1_15294954_15293638
   KEGG R08226; MetaNetX MNXR95070

10. 5,6-dihydro-5-fluorouracil amidohydrolase, EC 3.5.2.2
   H2O + 5-Fluorodihydrouracil <=> H+ + 2-Fluoro-3-ureidopropionic acid  (cytosol)
   Genes: NZ_CP016211_1_13993682_13992375
   KEGG R08227; MetaNetX MNXR95055

11. alpha-fluoro-beta-ureidopropionic acid amidohydrolase, EC 3.5.1.6
   2 H+ + H2O + 2-Fluoro-3-ureidopropionic acid => CO2 + NH3 + alpha-Fluoro-beta-alanine  (cytosol)
   Genes: NZ_CP016211_1_15297435_15296590
   KEGG R08228; MetaNetX MNXR95504

Genes: NZ_CP016211_1_15297435_15296590, NZ_CP016211_1_15294954_15293638, NZ_CP016211_1_13993682_13992375

Subsystem: uracil degradation I (reductive)